Proline biosynthesis V (from arginine)

Organism: Papaver somniferum
Source: Plant Reactome R-PSO-1119318; GO: L-proline biosynthetic process (GO:0055129)

Inferred computationally, by protein orthology, from the curated rice pathway; names of forms and residue numbers follow that pathway's proteins.

Part of: Amino acid biosynthesis

Steps, following the curated links (steps without a link are placed after those that make their inputs):

1. ornithine carbamoyltransferase
L-Cit + Pi → L-Orn + CAP
Takes place in: cytosol
Catalysed by: LOC113348501, ornithine carbamoyltransferase activity (EC 2.1.3.3)
Where:
  L-Cit = L-citrulline zwitterion
  L-Orn = L-ornithinium(1+)
  CAP = carbamoyl phosphate(2-)
Follows, from another pathway: Synthesis of L-Ornithine catalyzed by deacetylase (in Arginine biosynthesis); arginase (in Citrulline biosynthesis)
Next: step 2
Leads on, in another pathway, to: ornithine aminotransferase (L-glutamate-5-semialdehyde to L-ornithine) (in Citrulline biosynthesis)

2. ornithine aminotransferase
L-Orn + 2OG → L-Glu5S + L-Glu
Takes place in: cytosol
Catalysed by: C5167_008764, L-ornithine transaminase activity (EC 2.6.1.13)
Where:
  2OG = 2-oxoglutarate(2-)
  L-Glu5S = L-glutamic 5-semialdehyde zwitterion
  L-Glu = L-glutamate(1-)
Follows, from another pathway: arginase (in Citrulline biosynthesis); glutamate-5-semialdehyde dehydrogenase (in Citrulline biosynthesis)
Next: step 1
Leads on, in another pathway, to: ornithine carbamoyltransferase (L-ornithine to L-citrulline) (in Citrulline biosynthesis)

3. pyrroline-5-carboxylate reductase
1PYR-5COOH + NAD(P)H + H+ → L-Pro + NAD(P)+
Takes place in: cytosol
Catalysed by: Homologues of pyrroline-5-carboxylate reductase (LOC_OS01G71990.1), pyrroline-5-carboxylate reductase activity (EC 1.5.1.2)
Where:
  1PYR-5COOH = (S)-1-pyrroline-5-carboxylate
  NAD(P)H = any of NADH, NADPH
  L-Pro = L-proline zwitterion
  NAD(P)+ = any of NAD+, NADP+
  Homologues of pyrroline-5-carboxylate reductase (LOC_OS01G71990.1) = any of LOC113317308, LOC113350141, C5167_033478, LOC113303001

Genes (6): C5167_008764, C5167_033478, LOC113303001, LOC113317308, LOC113348501, LOC113350141